# Amino sugar and nucleotide sugar metabolism - Methylomicrobium lacus
KEGG pathway mlau00520
Organism: Methylomicrobium lacus (Prokaryotes > Bacteria > other Gammaproteobacteria > Methylomicrobium)
The steps and any description are KEGG's general ones. This genome's genes are matched to them by orthology.
Only part of this genome's gene assignments is listed here.
Class: Metabolism > Glycan biosynthesis and metabolism

[UDP-MurNAc biosynthesis, Fru-6P => UDP-MurNAc (module M00995, complete in this genome)]
(1) D-Fructose 6-phosphate => D-Glucosamine 6-phosphate. L-Glutamine + D-Fructose 6-phosphate <=> L-Glutamate + D-Glucosamine 6-phosphate (R00768, EC 2.6.1.16). Catalysed by glutamine---fructose-6-phosphate transaminase (isomerizing): glmS (ACEPPP_09215).
(2) D-Glucosamine 6-phosphate <=> alpha-D-Glucosamine 1-phosphate. alpha-D-Glucosamine 1-phosphate <=> D-Glucosamine 6-phosphate (R02060, EC 5.4.2.10). Catalysed by phosphoglucosamine mutase: glmM (ACEPPP_01140), glmM (ACEPPP_01805).
(3) alpha-D-Glucosamine 1-phosphate => N-Acetyl-alpha-D-glucosamine 1-phosphate. Acetyl-CoA + alpha-D-Glucosamine 1-phosphate <=> CoA + N-Acetyl-alpha-D-glucosamine 1-phosphate (R05332, EC 2.3.1.157). Catalysed by bifunctional UDP-N-acetylglucosamine pyrophosphorylase / glucosamine-1-phosphate N-acetyltransferase: glmU (ACEPPP_09220).
(4) N-Acetyl-alpha-D-glucosamine 1-phosphate => UDP-N-acetyl-alpha-D-glucosamine. UTP + N-Acetyl-alpha-D-glucosamine 1-phosphate <=> Diphosphate + UDP-N-acetyl-alpha-D-glucosamine (R00416, EC 2.7.7.23). Catalysed by bifunctional UDP-N-acetylglucosamine pyrophosphorylase / glucosamine-1-phosphate N-acetyltransferase: glmU.
(5) UDP-N-acetyl-alpha-D-glucosamine => UDP-N-acetyl-3-(1-carboxyvinyl)-D-glucosamine. Phosphoenolpyruvate + UDP-N-acetyl-alpha-D-glucosamine <=> UDP-N-acetyl-3-(1-carboxyvinyl)-D-glucosamine + Orthophosphate (R00660, EC 2.5.1.7). Catalysed by UDP-N-acetylglucosamine 1-carboxyvinyltransferase: murA (ACEPPP_10865).
(6) UDP-N-acetyl-3-(1-carboxyvinyl)-D-glucosamine => UDP-N-acetylmuramate. UDP-N-acetylmuramate + NAD+ <=> UDP-N-acetyl-3-(1-carboxyvinyl)-D-glucosamine + NADH + H+ (R03191, EC 1.3.1.98). Catalysed by UDP-N-acetylmuramate dehydrogenase: murB (ACEPPP_14180). Alternatively: UDP-N-acetylmuramate + NADP+ <=> UDP-N-acetyl-3-(1-carboxyvinyl)-D-glucosamine + NADPH + H+ (R03192, EC 1.3.1.98). Catalysed by UDP-N-acetylmuramate dehydrogenase: murB.

[UDP-Glc biosynthesis, Glc => UDP-Glc (module M00549, complete in this genome)]
(1) alpha-D-Glucose => alpha-D-Glucose 6-phosphate. ATP + alpha-D-Glucose <=> ADP + alpha-D-Glucose 6-phosphate (R01786, EC 2.7.1.2). Catalysed by glucokinase: glk (ACEPPP_02815).
(2) alpha-D-Glucose 6-phosphate <=> D-Glucose 1-phosphate. Reaction R00959.
(3) D-Glucose 1-phosphate <=> UDP-glucose. UTP + D-Glucose 1-phosphate <=> Diphosphate + UDP-glucose (R00289, EC 2.7.7.9). Catalysed by UTP--glucose-1-phosphate uridylyltransferase: galU (ACEPPP_16310).

[GDP-Man biosynthesis, Fru-6P => GDP-Man (module M01000, complete in this genome)]
(1) D-Fructose 6-phosphate <=> D-Mannose 6-phosphate. D-Mannose 6-phosphate <=> D-Fructose 6-phosphate (R00772, EC 5.3.1.8). Catalysed by mannose-1-phosphate guanylyltransferase / mannose-6-phosphate isomerase: ACEPPP_09070.
(2) D-Mannose 6-phosphate <=> D-Mannose 1-phosphate. Reaction R01818.
(3) D-Mannose 1-phosphate <=> GDP-mannose. GTP + D-Mannose 1-phosphate <=> Diphosphate + GDP-mannose (R00885, EC 2.7.7.13). Catalysed by mannose-1-phosphate guanylyltransferase / mannose-6-phosphate isomerase: ACEPPP_09070.

[Further reactions]
- N-Acetylmuramic acid alpha-1-phosphate => UDP-N-acetylmuramate. N-Acetylmuramic acid alpha-1-phosphate + UTP <=> UDP-N-acetylmuramate + Diphosphate (R11025, EC 2.7.7.99). Catalysed by N-acetyl-alpha-D-muramate 1-phosphate uridylyltransferase: murU (ACEPPP_04635).
- UDP-glucose <=> UDP-alpha-D-galactose (R00291, EC 5.1.3.2). Catalysed by UDP-glucose 4-epimerase: galE (ACEPPP_06405).
- UDP-N-acetyl-alpha-D-glucosamine <=> UDP-N-acetyl-D-mannosamine (R00420, EC 5.1.3.14). Catalysed by UDP-N-acetylglucosamine 2-epimerase (non-hydrolysing): wecB (ACEPPP_06505).
- Chitobiose => N-Acetyl-D-glucosamine. Chitobiose + H2O <=> 2 N-Acetyl-D-glucosamine (R00022, EC 3.2.1.52). Catalysed by beta-N-acetylhexosaminidase: nagZ (ACEPPP_05025).
- alpha-D-Glucose 6-phosphate <=> beta-D-Fructose 6-phosphate (R02740, EC 5.3.1.9). Catalysed by glucose-6-phosphate isomerase: ACEPPP_19190.
- alpha-D-Glucose 6-phosphate <=> D-Fructose 6-phosphate (R13199, EC 5.3.1.9). Catalysed by glucose-6-phosphate isomerase: ACEPPP_19190.
- D-Glucose 1-phosphate <=> ADP-glucose. ATP + D-Glucose 1-phosphate <=> Diphosphate + ADP-glucose (R00948, EC 2.7.7.27). Catalysed by glucose-1-phosphate adenylyltransferase: glgC (ACEPPP_00325), glgC (ACEPPP_18815).
- D-Glucose 1-phosphate <=> CDP-glucose. CTP + D-Glucose 1-phosphate <=> Diphosphate + CDP-glucose (R00956, EC 2.7.7.33). Catalysed by glucose-1-phosphate cytidylyltransferase: rfbF (ACEPPP_17845).
- D-Glucose 1-phosphate => dTDP-glucose. dTTP + D-Glucose 1-phosphate <=> Diphosphate + dTDP-glucose (R02328, EC 2.7.7.24). Catalysed by glucose-1-phosphate thymidylyltransferase: rfbA (ACEPPP_04840), rfbA (ACEPPP_06425).

[Modules complete in this genome]
- UDP-Glc biosynthesis, Glc => UDP-Glc (M00549)
- UDP-GlcNAc biosynthesis, prokaryotes, Fru-6P => UDP-GlcNAc (M00909)
- UDP-MurNAc biosynthesis, Fru-6P => UDP-MurNAc (M00995)
- GDP-Man biosynthesis, Fru-6P => GDP-Man (M01000)
